Fatty acid metabolism in Cynoglossus semilaevis

Class: Lipid metabolism. Proteins placed by automatic annotation (unreviewed entries).

Member: palmitoyl-CoA hydrolase (EC 3.1.2.2). Genes: ENSCSEG00000014584.1 (A0A3P8W8C4)
  hexadecanoyl-CoA + H2O = hexadecanoate + CoA + H(+) [RHEA:16645]
  tetradecanoyl-CoA + H2O = tetradecanoate + CoA + H(+) [RHEA:40119]
  dodecanoyl-CoA + H2O = dodecanoate + CoA + H(+) [RHEA:30135]
  butanoyl-CoA + H2O = butanoate + CoA + H(+) [RHEA:40111]
Member. Genes: ENSCSEG00000021598.1 (A0A3P8X440)
  butanoyl-CoA + H2O = butanoate + CoA + H(+) [RHEA:40111]
Other members. Genes: ENSCSEG00000021537.1 (A0A3P8X1P8), ENSCSEG00000021546.1 (A0A3P8X1Q5)
